Streptomycin biosynthesis - Methylobacillus flagellatus
KEGG pathway mfa00521
Organism: Methylobacillus flagellatus (Prokaryotes > Bacteria > Betaproteobacteria > Methylobacillus)
The steps and any description are KEGG's general ones. This genome's genes are matched to them by orthology.
Class: Metabolism > Biosynthesis of other secondary metabolites

Streptomycin is an aminocyclitol-aminoglycoside antibiotic produced by Streptomyces griseus. Streptomycin consists of aminocyclitol (streptidine), 6-deoxyhexose (streptose), and N-methyl-L-glucosamine moieties, which are formed by independent biosynthetic pathways. All of the moieties are derived from D-glucose. The streptidine moiety is synthesized via myo-inositol, which is then oxidized at C-1 and transaminated to give scyllo-inosamine. After phosphorylation, the compound is transamidinated by arginine. The same procedure is repeated at the C-3 position. The streptose moiety is made from D-glucose via a dTDP-glucose pathway. The exact biosynthetic route for the N-methyl-L-glucosamine moiety is unknown, though the biosynthetic gene cluster have been proposed.

dTDP-L-Rha biosynthesis, Glc-1P => dTDP-L-Rha (module M00793, complete in this genome)
Step 1: D-Glucose 1-phosphate => dTDP-glucose. dTTP + D-Glucose 1-phosphate <=> Diphosphate + dTDP-glucose (R02328, EC 2.7.7.24). Catalysed by glucose-1-phosphate thymidylyltransferase: Mfla_2009.
Step 2: dTDP-glucose => dTDP-4-oxo-6-deoxy-D-glucose. dTDP-glucose <=> dTDP-4-oxo-6-deoxy-D-glucose + H2O (R06513, EC 4.2.1.46). Catalysed by dTDP-glucose 4,6-dehydratase: Mfla_2008.
Step 3: dTDP-4-oxo-6-deoxy-D-glucose <=> dTDP-4-dehydro-beta-L-rhamnose (R06514, EC 5.1.3.13). Catalysed by dTDP-4-dehydrorhamnose 3,5-epimerase: Mfla_2010.
Step 4: dTDP-4-dehydro-beta-L-rhamnose => dTDP-L-rhamnose. dTDP-L-rhamnose + NADP+ <=> dTDP-4-dehydro-beta-L-rhamnose + NADPH + H+ (R02777, EC 1.1.1.133). Catalysed by dTDP-4-dehydrorhamnose reductase: Mfla_2011.

Further reactions
- D-Glucose 1-phosphate <=> D-Glucose 6-phosphate (R08639, EC 5.4.2.2). Catalysed by phosphoglucomutase: Mfla_1925; phosphomannomutase / phosphoglucomutase: Mfla_1921.
- 1D-myo-Inositol 3-phosphate => myo-Inositol. 1D-myo-Inositol 3-phosphate + H2O <=> myo-Inositol + Orthophosphate (R01187, EC 3.1.3.25). Catalysed by myo-inositol-1(or 4)-monophosphatase: Mfla_0813.
- D-Glucose => D-Glucose 6-phosphate. ATP + D-Glucose <=> ADP + D-Glucose 6-phosphate (R00299, EC 2.7.1.2). Catalysed by glucokinase: Mfla_1371.

Modules complete in this genome
- dTDP-L-Rha biosynthesis, Glc-1P => dTDP-L-Rha (M00793)
